Ribosome 50S subunit in Candidatus Promineifilum breve Cfx-K

Genome GCF_900066015.1 (Chloroflexota); 32 of 33 orthologous groups present.

- RplA, Ribosomal protein L1 (COG0081): CFX0092_RS20705 (WP_095045555.1, 233 aa)
- RplB, Ribosomal protein L2 (COG0090): CFX0092_RS16205 (WP_095044546.1, 279 aa)
- RplC, Ribosomal protein L3 (COG0087): CFX0092_RS16190 (WP_276568091.1, 226 aa)
- RplD, Ribosomal protein L4 (COG0088): CFX0092_RS16195 (WP_095044544.1, 223 aa)
- RplE, Ribosomal protein L5 (COG0094): CFX0092_RS16250 (WP_095044555.1, 189 aa)
- RplF, Ribosomal protein L6P/L9E (COG0097): CFX0092_RS16265 (WP_095044558.1, 180 aa)
- RplI, Ribosomal protein L9 (COG0359): CFX0092_RS13380 (WP_095044018.1, 184 aa)
- RplJ, Ribosomal protein L10 (COG0244): CFX0092_RS20710 (WP_095045556.1, 180 aa)
- RplK, Ribosomal protein L11 (COG0080): CFX0092_RS20700 (WP_095045554.1, 141 aa)
- RplL, Ribosomal protein L7/L12 (COG0222): CFX0092_RS20715 (WP_095045557.1, 129 aa)
- RplM, Ribosomal protein L13 (COG0102): CFX0092_RS16335 (WP_095044571.1, 142 aa)
- RplN, Ribosomal protein L14 (COG0093): CFX0092_RS16240 (WP_095044553.1, 123 aa)
- RplO, Ribosomal protein L15 (COG0200): CFX0092_RS16285 (WP_095044562.1, 160 aa)
- RplP, Ribosomal protein L16/L10AE (COG0197): CFX0092_RS16225 (WP_095044550.1, 138 aa)
- RplQ, Ribosomal protein L17 (COG0203): CFX0092_RS16325 (WP_095044569.1, 141 aa)
- RplR, Ribosomal protein L18 (COG0256): CFX0092_RS16270 (WP_095044559.1, 120 aa)
- RplS, Ribosomal protein L19 (COG0335): CFX0092_RS05730 (WP_095042601.1, 121 aa)
- RplT, Ribosomal protein L20 (COG0292): CFX0092_RS08690 (WP_095043149.1, 117 aa)
- RplU, Ribosomal protein L21 (COG0261): CFX0092_RS15925 (WP_095044929.1, 104 aa)
- RplV, Ribosomal protein L22 (COG0091): CFX0092_RS16215 (WP_095044548.1, 122 aa)
- RplW, Ribosomal protein L23 (COG0089): CFX0092_RS16200 (WP_095044545.1, 97 aa)
- RplX, Ribosomal protein L24 (COG0198): CFX0092_RS16245 (WP_095044554.1, 106 aa)
- RplY, Ribosomal protein L25 (general stress protein Ctc) (COG1825): CFX0092_RS02920 (WP_095042089.1, 214 aa)
- RpmA, Ribosomal protein L27 (COG0211): CFX0092_RS15930 (WP_095044495.1, 90 aa)
- RpmB, Ribosomal protein L28 (COG0227): CFX0092_RS15415 (WP_095044402.1, 59 aa)
- RpmC, Ribosomal protein L29 (COG0255): CFX0092_RS16230 (WP_095044551.1, 138 aa)
- RpmD, Ribosomal protein L30/L7E (COG1841): CFX0092_RS16280 (WP_231911280.1, 72 aa)
- RpmF, Ribosomal protein L32 (COG0333): CFX0092_RS11885 (WP_095043743.1, 62 aa)
- RpmG, Ribosomal protein L33 (COG0267): CFX0092_RS20680 (WP_095045551.1, 54 aa)
- RpmH, Ribosomal protein L34 (COG0230): CFX0092_RS16990 (WP_095044689.1, 73 aa)
- RpmI, Ribosomal protein L35 (COG0291): CFX0092_RS08695 (WP_095043150.1, 81 aa)
- RpmJ, Ribosomal protein L36 (COG0257): CFX0092_RS16300 (WP_095044565.1, 37 aa)
Not found in this genome: RpmE (COG0254)
